# Cytoskeleton organisation > endoplasmic reticulum-cytoskeleton-plasma membrane interface > contact site protein (VAP27)

Organism: Petunia axillaris
Source: MapMan bin assignment (PLAZA 5.0)

Genes assigned to this bin (11):
Peaxi162Scf00102g00850, Peaxi162Scf00102g01144, Peaxi162Scf00225g00522, Peaxi162Scf00300g00721, Peaxi162Scf00304g01344, Peaxi162Scf00386g00110, Peaxi162Scf00446g00211, Peaxi162Scf00623g00009, Peaxi162Scf00705g00018, Peaxi162Scf00803g00115, Peaxi162Scf01243g00019

Identifier: 20.7.1
Parent bin: Cytoskeleton organisation > endoplasmic reticulum-cytoskeleton-plasma membrane interface
